Multi-process regulation > RAM (Regulation of Ace2 and Morphogenesis) signalling > scaffold component (FRY)
Spirodela polyrhiza, MapMan bin assignment (MapMan store resource 545)

Identifier: 27.12.5
Parent bin: Multi-process regulation > RAM (Regulation of Ace2 and Morphogenesis) signalling

Genes assigned to this bin (1):
- spipo1g0049800
